Fructose and mannose metabolism - Veillonella parvula
KEGG pathway vpr00051
Organism: Veillonella parvula (Prokaryotes > Bacteria > other Bacillota > Veillonella)
The steps and any description are KEGG's general ones. This genome's genes are matched to them by orthology.
Class: Metabolism > Carbohydrate metabolism

Reactions:
- D-Fructose 6-phosphate => D-Fructose 1,6-bisphosphate. ATP + D-Fructose 6-phosphate <=> ADP + D-Fructose 1,6-bisphosphate (R00756, EC 2.7.1.11). Catalysed by 6-phosphofructokinase 1: Vpar_1073.
- D-Fructose 1,6-bisphosphate => D-Fructose 6-phosphate. D-Fructose 1,6-bisphosphate + H2O <=> D-Fructose 6-phosphate + Orthophosphate (R00762, EC 3.1.3.11). Catalysed by fructose-1,6-bisphosphatase II: Vpar_0516.
- D-Fructose 1,6-bisphosphate <=> D-Glyceraldehyde 3-phosphate. D-Fructose 1,6-bisphosphate <=> Glycerone phosphate + D-Glyceraldehyde 3-phosphate (R01068, EC 4.1.2.13). Catalysed by fructose-bisphosphate aldolase, class II: Vpar_1150.
- D-Glyceraldehyde 3-phosphate <=> Glycerone phosphate (R01015, EC 5.3.1.1). Catalysed by triosephosphate isomerase (TIM): Vpar_1088.
- D-Fructose 1-phosphate <=> Glycerone phosphate + D-Glyceraldehyde (R02568, EC 4.1.2.13). Catalysed by fructose-bisphosphate aldolase, class II: Vpar_1150.
- D-Fructose 1-phosphate => D-Fructose 1,6-bisphosphate. ATP + D-Fructose 1-phosphate <=> ADP + D-Fructose 1,6-bisphosphate (R13203, EC 2.7.1.56). Catalysed by 1-phosphofructokinase: Vpar_1577.
- D-Fructose => D-Fructose 1-phosphate. Protein N(pi)-phospho-L-histidine + D-Fructose <=> Protein histidine + D-Fructose 1-phosphate (R03232, EC 2.7.1.202). Catalysed by fructose PTS system EIIBC or EIIC component: Vpar_1578.
- D-Allose 6-phosphate <=> D-Allulose 6-phosphate (R09030, EC 5.3.1.6). Catalysed by ribose 5-phosphate isomerase B: Vpar_1094.
